Organism: Anoxybacillus thermarum. Proteins placed by automatic annotation (unreviewed entries).

Member: pyridoxal 5'-phosphate synthase (glutamine hydrolyzing) (EC 4.3.3.6). Genes: pdxS (LH47_02512, A0A0D0RNU7)
  aldehydo-D-ribose 5-phosphate + D-glyceraldehyde 3-phosphate + L-glutamine = pyridoxal 5'-phosphate + L-glutamate + phosphate + 3 H2O + H(+) [RHEA:31507]
Member: pyridoxal 5'-phosphate synthase (glutamine hydrolyzing) (EC 4.3.3.6); glutaminase (EC 3.5.1.2). Genes: pdxT (LH47_02511, A0A0D0RXQ6)
  aldehydo-D-ribose 5-phosphate + D-glyceraldehyde 3-phosphate + L-glutamine = pyridoxal 5'-phosphate + L-glutamate + phosphate + 3 H2O + H(+) [RHEA:31507]
  L-glutamine + H2O = L-glutamate + NH4(+) [RHEA:15889]

Pathway: pyridoxal 5'-phosphate biosynthesis (cofactor biosynthesis) in Anoxybacillus thermarum.
